# Protein export - Cryptococcus deuterogattii
KEGG pathway cdeu03060
Organism: Cryptococcus deuterogattii (Eukaryotes > Fungi > Basidiomycetes > Tremellomycetes)
Derived from the reference map by orthology, which does not show that the pathway is active here.
Class: Genetic Information Processing > Folding, sorting and degradation

## Genes
* CNBG_3980: preprotein translocase subunit YidC [K03217]
* CNBG_5318: signal recognition particle protein SRP54 [K03106; EC 3.6.5.4]
* CNBG_2521: protein transporter SEC61 subunit alpha [K10956]
* CNBG_5104: protein transporter SEC61 subunit beta [K09481]
* CNBG_0487: protein translocase SEC61 complex gamma subunit archaeal and eukaryotic [K07342]
* CNBG_2530: translocation protein SEC62 [K12275]
* CNBG_9377: translocation protein SEC63 [K09540]
* CNBG_5018: glucose-regulated protein [K09490; EC 5.6.1.10]
* CNBG_1746: signal recognition particle subunit SRP9 [K03109]
* CNBG_4685: signal recognition particle subunit SRP14 [K03104]
* CNBG_0109: signal recognition particle subunit SRP72 [K03108]
* CNBG_5769: signal recognition particle subunit SRP68 [K03107]
* CNBG_9607: signal recognition particle subunit SRP19 [K03105]
* CNBG_3341: signal recognition particle receptor subunit alpha [K13431]
* CNBG_6093: signal recognition particle receptor subunit beta [K12272]
* CNBG_3021: ATPase GET3 [K01551; EC 7.3.2.7, 7.3.-.-]
* CNBG_1257: cytoplasmic protein [K23387]
* CNBG_4302: uncharacterized protein [K23388]
* CNBG_0282: cytoplasmic protein [K16365]
* CNBG_2131: protein GET1 [K22384]
* CNBG_5968: uncharacterized protein [K22386]
* CNBG_5431: uncharacterized protein [K27164]
* CNBG_3418: inorganic phosphate transporter pho88 [K27165]
* CNBG_9019: uncharacterized protein [K12946; EC 3.4.-.-]
* CNBG_9697: uncharacterized protein [K12947; EC 3.4.-.-]
* CNBG_5016: signal peptidase [K12948; EC 3.4.-.-]
* CNBG_1041: signal peptidase I [K13280; EC 3.4.21.89]
* CNBG_3522: signal peptidase I [K09647; EC 3.4.21.-]
* CNBG_5542: mitochondrial inner membrane protease subunit 2 [K09648; EC 3.4.21.-]
